Phosphatidylglycerol biosynthesis in Staphylococcus saccharolyticus

Class: Phospholipid metabolism. Proteins placed by automatic annotation (unreviewed entries).

Sub-pathway: phosphatidylglycerol from CDP-diacylglycerol
Step 1 of 2: CDP-diacylglycerol--glycerol-3-phosphate 1-phosphatidyltransferase (EC 2.7.8.5). Genes: pgsA (NCTC11807_01773, A0A380H5N3)
  a CDP-1,2-diacyl-sn-glycerol + sn-glycerol 3-phosphate = a 1,2-diacyl-sn-glycero-3-phospho-(1'-sn-glycero-3'-phosphate) + CMP + H(+) [RHEA:12593]
